512402.5 (emmamglass/ProbioticsAndWomensHealth): Penicillin and cephalosporin biosynthesis
Organism: Mycobacterium heraklionense
3 reactions and 3 genes.
The model file names no subsystems; reactions are grouped by the subsystem or pathway that their identifiers have in BiGG, VMH, KEGG or MetaCyc, so a group may be only a fragment of its pathway.
Identifiers like stri:C7M71_002540 are KEGG genes, often of other species, which seem to stand in for this genome's matching genes.

1. Cephalosporin-C acetylhdrolase (rxn02196_c), EC 3.1.1.41
   Cephalosporin C + H2O <=> Deacetylcephalosporin C + Acetate + H+  (cytosol)
   Genes: stri:C7M71_002540

2. N-(5-Amino-5-Carboxypentanoyl)-L-Cysteinyl-D-Valine Synthase (rxn19004_c), EC 6.3.2.26
   H2O + 3 ATP + L-Cysteine + L-Valine + L-2-Aminoadipate => 3 PPi + 3 AMP + 6 H+ + ACV  (cytosol)
   Genes: psuu:Psuf_059700

3. rxn03327 (rxn03327_c), EC 1.21.3.1
   ACV + O2 => Isopenicillin N + 2 H2O  (cytosol)
   Genes: psuu:Psuf_059690